EMBL GEMs Ilyobacter polytropus DSM 2926: Transport, Outer Membrane
Organism: Ilyobacter polytropus DSM 2926
14 reactions and 3 genes.
The model file names no subsystems; reactions are grouped by the subsystem or pathway that their identifiers have in BiGG, VMH, KEGG or MetaCyc, so a group may be only a fragment of its pathway.

reaction | equation | compartment | EC | gene rule | PMID
1,3-propanediol transporter via diffusion (extracellular to periplasm) | 1,3-Propanediol [extracellular space] ⇌ 1,3-Propanediol [periplasm] | several | - | - | -
3-methylbutanoic acid transport via diffusion (extracellular to periplasm) | 3-Methylbutanoic acid [extracellular space] ⇌ 3-Methylbutanoic acid [periplasm] | several | - | WP_013387447.1 or WP_013388716.1 | -
3OXOADPt LPAREN ex RPAREN | 3-Oxoadipate [extracellular space] ⇌ 3-Oxoadipate [periplasm] | several | - | - | -
4-Hydroxybenzoate transport (extracellular) | 4-Hydroxybenzoate [extracellular space] ⇌ 4-Hydroxybenzoate [periplasm] | several | - | WP_013387447.1 or WP_013388716.1 | -
Adenosine transport via diffusion (extracellular to periplasm) | Adenosine [extracellular space] ⇌ Adenosine [periplasm] | several | - | WP_083789064.1 | -
Guanine transport via diffusion (extracellular to periplasm) | Guanine [extracellular space] ⇌ Guanine [periplasm] | several | - | WP_013387447.1 or WP_013388716.1 or WP_083789064.1 | -
Inosine transport via diffusion (extracellular to periplasm) | Inosine [extracellular space] ⇌ Inosine [periplasm] | several | - | WP_083789064.1 | -
KDO(2)-lipid IV A transport via vector (periplasm to extracellular) | KDO(2)-lipid IV(A) [periplasm] → KDO(2)-lipid IV(A) [extracellular space] | several | - | - | -
MaltoseMaltotriose transport via diffusion (extracellular to periplasm) irreversible | Maltose [extracellular space] → Maltose [periplasm] | several | - | - | -
Nitrogen exchange, diffusion (extra-organism to periplasm) | Nitrogen [extracellular space] ⇌ Nitrogen [periplasm] | several | - | WP_013387447.1 or WP_013388716.1 | -
Oxalate:Formate antiporter (extracellular to periplasm) | Oxalate [extracellular space] ⇌ Oxalate [periplasm] | several | - | WP_013387447.1 or WP_013388716.1 | -
Protoheme transport irreversible out via diffusion (periplasm to extracellular) | Protoheme [periplasm] → Protoheme [extracellular space] | several | - | - | -
Toluene  outer membrane porin transport | Toluene [extracellular space] ⇌ Toluene [periplasm] | several | - | WP_013387447.1 or WP_013388716.1 | -
Uridine transport via diffusion (extracellular to periplasm) | Uridine [extracellular space] ⇌ Uridine [periplasm] | several | - | WP_083789064.1 | -